# Toluene degradation - Pantoea alfalfae
KEGG pathway palf00623
Organism: Pantoea alfalfae (Prokaryotes > Bacteria > Enterobacteria > Pantoea)
Derived from the reference map by orthology, which does not show that the pathway is active here.
Class: Metabolism > Xenobiotics biodegradation and metabolism

## Reactions
* 3-Chloro-2-methyldienelactone => 3-Chloro-2-methylmaleylacetate. 3-Chloro-2-methyldienelactone + H2O <=> 3-Chloro-2-methylmaleylacetate (R09220, EC 3.1.1.45). Catalysed by carboxymethylenebutenolidase: K6R05_17805.
* 2-Chloro-5-methyl-cis-dienelactone => 2-Chloro-5-methylmaleylacetate. 2-Chloro-5-methyl-cis-dienelactone + H2O <=> 2-Chloro-5-methylmaleylacetate (R09222, EC 3.1.1.45). Catalysed by carboxymethylenebutenolidase: K6R05_17805.
